A KEGG organism pathway
Organism: Enterococcus raffinosus (Prokaryotes > Bacteria > Bacilli > Enterococcus)
The steps and any description are KEGG's general ones. This genome's genes are matched to them by orthology.

Reactions
L-Selenocysteine => L-Alanine + Hydrogen selenide. L-Selenocysteine + Reduced acceptor <=> Hydrogen selenide + L-Alanine + Acceptor (R03599, EC 4.4.1.16). Catalysed by cysteine desulfurase / selenocysteine lyase: J9537_10600.
Hydrogen selenide => Selenophosphoric acid. ATP + Hydrogen selenide + H2O <=> AMP + Selenophosphoric acid + Orthophosphate (R03595, EC 2.7.9.3). Catalysed by selenide, water dikinase: selD (J9537_18515).
L-Seryl-tRNA(Sec) + Selenophosphoric acid => L-Selenocysteinyl-tRNA(Sec). L-Seryl-tRNA(Sec) + Selenophosphoric acid <=> L-Selenocysteinyl-tRNA(Sec) + Orthophosphate (R08219, EC 2.9.1.1). Catalysed by L-seryl-tRNA(Ser) seleniumtransferase: J9537_02315, J9537_09275, J9537_11930, J9537_18540.
L-Selenocysteine => L-Selenocystathionine. O-Phosphorylhomoserine + L-Selenocysteine <=> L-Selenocystathionine + Orthophosphate (R04944, EC 2.5.1.48). Catalysed by cystathionine gamma-synthase: J9537_15300.
L-Selenocystathionine => Selenohomocysteine. L-Selenocystathionine + H2O <=> Selenohomocysteine + Ammonia + Pyruvate (R04941, EC 4.4.1.13). Catalysed by cysteine-S-conjugate beta-lyase: J9537_11735, J9537_14890; cysteine-S-conjugate beta-lyase: J9537_02280, J9537_03065, J9537_14295, J9537_15305, J9537_19130.
Selenohomocysteine => L-Selenomethionine. Selenohomocysteine + 5-Methyltetrahydropteroyltri-L-glutamate <=> L-Selenomethionine + Tetrahydropteroyltri-L-glutamate (R09365, EC 2.1.1.14). Catalysed by 5-methyltetrahydropteroyltriglutamate--homocysteine methyltransferase: metE (J9537_15315).
L-Selenomethionine => Selenomethionyl-tRNA(Met). ATP + L-Selenomethionine + tRNA(Met) <=> AMP + Diphosphate + Selenomethionyl-tRNA(Met) (R04773, EC 6.1.1.10). Catalysed by methionyl-tRNA synthetase: metG (J9537_12560).
L-Selenocysteine => L-Selenocystathionine. O-Succinyl-L-homoserine + L-Selenocysteine <=> L-Selenocystathionine + Succinate (R04946, EC 2.5.1.48). Catalysed by cystathionine gamma-synthase: J9537_15300.
Selenite => Hydrogen selenide. Hydrogen selenide + 3 NADP+ + 3 H2O <=> Selenite + 3 NADPH + 5 H+ (R03596, EC 1.8.1.9). Catalysed by thioredoxin reductase (NADPH): trxB (J9537_03915), J9537_06230, trxB (J9537_19255).
Methylselenic acid => Methaneselenol. 2 NADPH + 2 H+ + Methylselenic acid <=> 2 NADP+ + 2 H2O + Methaneselenol (R09372, EC 1.8.1.9). Catalysed by thioredoxin reductase (NADPH): trxB, J9537_06230.

The pathway described above: Selenocompound metabolism - Enterococcus raffinosus
KEGG pathway eraf00450
Class: Metabolism > Metabolism of other amino acids
